L-tryptophan degradation via kynurenine pathway in Pelagimonas varians

Class: Amino-acid degradation. Proteins placed by automatic annotation (unreviewed entries).

Sub-pathway: L-kynurenine from L-tryptophan
Step 1 of 2: tryptophan 2,3-dioxygenase (EC 1.13.11.11). Genes: kynA (PEV8663_02353, A0A238KIC2)
  L-tryptophan + O2 = N-formyl-L-kynurenine [RHEA:24536]
